Mitophagy - animal - Drosophila mojavensis
KEGG pathway dmo04137
Organism: Drosophila mojavensis (Eukaryotes > Animals > Insects > Diptera)
Genes are placed on KEGG's reference pathway by orthology. The organism may not use every step.
Class: Cellular Processes > Transport and catabolism

[Interactions and regulation (reference wiring, genes placed by orthology)]
- Dmoj_GI18790 [SMURF] activates the complex of Dmoj_GI16482 [RP-L40e] group (Dmoj_GI16482 [RP-L40e], Dmoj_GI10618 [RP-S27Ae], Dmoj_GI14272 [UBB_C], Dmoj_GI21526 [UBB_C]) + Dmoj_Marf/Dmoj_GI26396 [MFN2]/Dmoj_GI17182 [TOM70] by ubiquitination.
- Dmoj_GI14409 [MARCH5] activates the complex of Dmoj_GI16482 [RP-L40e] group + Dmoj_Marf/Dmoj_GI26396 [MFN2]/Dmoj_GI17182 [TOM70] by ubiquitination.
- Dmoj_GI16351 [HUWE1] activates the complex of Dmoj_GI16482 [RP-L40e] group + Dmoj_Marf/Dmoj_GI26396 [MFN2]/Dmoj_GI17182 [TOM70] by ubiquitination.
- Dmoj_GI13170 [MUL1] activates the complex of Dmoj_GI16482 [RP-L40e] group + Dmoj_Marf/Dmoj_GI26396 [MFN2]/Dmoj_GI17182 [TOM70] by ubiquitination.
- Dmoj_GI21561 [USP30] inhibits Dmoj_Marf/Dmoj_GI26396 [MFN2]/Dmoj_GI17182 [TOM70].
- Dmoj_GI13170 [MUL1] binds Dmoj_GI15162 [GABARAP]/Dmoj_GI23636 [GABARAP].

[Genes]
- Dmoj_Tes31 (Dmoj_GI21816): Tes31, isoform [K05688; EC 2.7.11.1]
- Dmoj_GI20086: uncharacterized protein, isoform
- Dmoj_GI16206: uncharacterized protein [K11518]
- Dmoj_GI16403: uncharacterized protein [K11518]
- Dmoj_GI11331: uncharacterized protein [K17770]
- Dmoj_GI21625: uncharacterized protein [K17770]
- Dmoj_GI21634: uncharacterized protein [K17770]
- Dmoj_GI23896: uncharacterized protein [K17770]
- Dmoj_GI17182: uncharacterized protein [K17768]
- Dmoj_GI12208: uncharacterized protein, isoform
- Dmoj_GI14409: uncharacterized protein [K10660; EC 2.3.2.27]
- Dmoj_GI22140: uncharacterized protein, isoform
- Dmoj_GI18790: uncharacterized protein [K04678; EC 2.3.2.26]
- Dmoj_GI13170: uncharacterized protein [K15688; EC 2.3.2.27]
- Dmoj_GI16351: uncharacterized protein [K10592; EC 2.3.2.26]
- Dmoj_GI12443: uncharacterized protein, isoform
- Dmoj_GI12444: uncharacterized protein, isoform
- Dmoj_GI15200: uncharacterized protein, isoform
- Dmoj_Marf (Dmoj_GI15189): marf, isoform [K06030; EC 3.6.5.-]
- Dmoj_GI26396: uncharacterized protein [K06030; EC 3.6.5.-]
- Dmoj_GI23452: uncharacterized protein, isoform
- Dmoj_GI16482: uncharacterized protein [K02927]
- Dmoj_GI10618: uncharacterized protein [K02977]
- Dmoj_GI12770: uncharacterized protein, isoform
- Dmoj_GI14272: uncharacterized protein [K08770]
- Dmoj_GI21526: uncharacterized protein [K08770]
- Dmoj_GI18250: uncharacterized protein [K05410; EC 2.7.11.10]
- Dmoj_GI15162: uncharacterized protein [K08341]
- Dmoj_GI23636: uncharacterized protein [K08341]
- Dmoj_GI22959: uncharacterized protein, isoform
- Dmoj_GI10137: uncharacterized protein, isoform
- Dmoj_GI21561: uncharacterized protein [K11851; EC 3.4.19.12]
- Dmoj_GI16420: uncharacterized protein, isoform
- Dmoj_GI18906: uncharacterized protein [K15637; EC 3.1.3.16]
- Dmoj_GI23626: uncharacterized protein, isoform
